IMP biosynthesis via de novo pathway in Trichuris trichiura

Class: Purine metabolism. Proteins placed by automatic annotation (unreviewed entries).

Sub-pathway: 5-amino-1-(5-phospho-D-ribosyl)imidazole-4-carboxamide from 5-amino-1-(5-phospho-D-ribosyl)imidazole-4-carboxylate
Step 2 of 2: adenylosuccinate lyase (EC 4.3.2.2). Genes: TTRE_0000302801 (A0A077Z539)
  (2S)-2-[5-amino-1-(5-phospho-beta-D-ribosyl)imidazole-4-carboxamido]succinate = 5-amino-1-(5-phospho-beta-D-ribosyl)imidazole-4-carboxamide + fumarate [RHEA:23920]
  N(6)-(1,2-dicarboxyethyl)-AMP = fumarate + AMP [RHEA:16853]

Sub-pathway: IMP from 5-formamido-1-(5-phospho-D-ribosyl)imidazole-4-carboxamide
Step 1 of 1: IMP cyclohydrolase (EC 3.5.4.10); phosphoribosylaminoimidazolecarboxamide formyltransferase (EC 2.1.2.3). Genes: TTRE_0000367001 (A0A077Z6Z8)
  IMP + H2O = 5-formamido-1-(5-phospho-D-ribosyl)imidazole-4-carboxamide [RHEA:18445]
  (6R)-10-formyltetrahydrofolate + 5-amino-1-(5-phospho-beta-D-ribosyl)imidazole-4-carboxamide = 5-formamido-1-(5-phospho-D-ribosyl)imidazole-4-carboxamide + (6S)-5,6,7,8-tetrahydrofolate [RHEA:22192]
  10-formyldihydrofolate + 5-amino-1-(5-phospho-beta-D-ribosyl)imidazole-4-carboxamide = 5-formamido-1-(5-phospho-D-ribosyl)imidazole-4-carboxamide + 7,8-dihydrofolate [RHEA:59144]

Sub-pathway: N(1)-(5-phospho-D-ribosyl)glycinamide from 5-phospho-alpha-D-ribose 1-diphosphate
Step 1 of 2: amidophosphoribosyltransferase (EC 2.4.2.14). Genes: TTRE_0000387701 (A0A077Z730)
  5-phospho-beta-D-ribosylamine + L-glutamate + diphosphate = 5-phospho-alpha-D-ribose 1-diphosphate + L-glutamine + H2O [RHEA:14905]

Not placed at a step:
Other members. Genes: TTRE_0000426901 (A0A077ZBI6), TTRE_0000586601 (A0A077ZCJ9), TTRE_0000512201 (A0A077ZDU5)
